L-tryptophan biosynthesis

Organism: Phyllostachys edulis
Source: MosobambooCyc enzyme list, placed on PMN pathways by enzyme name (computationally predicted pathway/genome database)

Identifier: TRPSYN-PWY
Pathway class: L-tryptophan Biosynthesis
Linked pathways: L-serine -> L-serine biosynthesis I; L-glutamine -> L-glutamine biosynthesis I; 5-phospho-α-D-ribose 1-diphosphate -> PRPP biosynthesis
Evidence in the reference record: experimental

Summary (from the reference record of this pathway):
Tryptophan is an essential amino acid. It is synthesized by plants and microbes. The tryptophan biosynthesis pathway in plants is essentially the same as it occurs in microbes[PMID 7640526]. The primary role of the pathway in microbes is to supply tryptophan for protein biosynthesis. In contrast, plants also use the pathway to provide precursors for the synthesis of plant hormone auxin and plant secondary metabolites including glucosinolates and alkaloids. Like its counterpart in microbes, the plant enzyme, anthranilate synthase, catalyzing the first step of the pathway is feed-back regulated by the end product tryptophan[PMID 7972519]. Interestingly, naturally occurring feedback-insensitive anthranilate synthase has been reported in a few plants[PMID 9625706, 16989878]. Expression of the Arabidopsis anthranilate synthase genes is induced by wounding and pathogen infection[PMID 8400875]. The pathway occurs in the chloroplast[PMID 7890741].

Steps:
1. chorismate + L-glutamine => H+ + anthranilate + L-glutamate + pyruvate (EC 4.1.3.27; ANTHRANSYN-RXN)
   enzyme: anthranilate synthase, encoded by PH02Gene21263, PH02Gene33171, PH02Gene39792, PH02Gene09450, PH02Gene03475, PH02Gene06033, PH02Gene38587, PH02Gene48664, PH02Gene03976, PH02Gene16376, PH02Gene06353
2. anthranilate + 5-phospho-α-D-ribose 1-diphosphate => N-(5-phosphoribosyl)-anthranilate + diphosphate (EC 2.4.2.18; PRTRANS-RXN)
   enzyme: anthranilate phosphoribosyl transferase, encoded by PH02Gene34586, PH02Gene10268, PH02Gene00875
3. N-(5-phosphoribosyl)-anthranilate => 1-(2-carboxyphenylamino)-1-deoxy-D-ribulose 5-phosphate (EC 5.3.1.24; PRAISOM-RXN)
   enzyme: phosphoribosylanthranilate isomerase, encoded by PH02Gene38743, PH02Gene47173
4. H+ + 1-(2-carboxyphenylamino)-1-deoxy-D-ribulose 5-phosphate => (1S,2R)-1-C-(indol-3-yl)glycerol 3-phosphate + CO2 + H2O (EC 4.1.1.48; IGPSYN-RXN)
   enzyme: indole-3-glycerol phosphate synthase, encoded by PH02Gene25595, PH02Gene49684, PH02Gene48192, PH02Gene42748, PH02Gene16345
5. (1S,2R)-1-C-(indol-3-yl)glycerol 3-phosphate => indole + D-glyceraldehyde 3-phosphate (EC 4.1.2.8; RXN0-2381)
   enzyme: indoleglycerol phosphate aldolase, encoded by PH02Gene11848, PH02Gene11850, PH02Gene11851, PH02Gene11852, PH02Gene43352, PH02Gene10139, PH02Gene20304, PH02Gene06738, PH02Gene06739, PH02Gene23711, PH02Gene15732, PH02Gene39438, PH02Gene40366
6. L-serine + indole => L-tryptophan + H2O (EC 4.2.1.122; RXN0-2382)
   enzyme: tryptophan synthase, encoded by PH02Gene11850, PH02Gene11851, PH02Gene11852, PH02Gene43352, PH02Gene10139, PH02Gene20304, PH02Gene06738, PH02Gene06739, PH02Gene23711, PH02Gene15732, PH02Gene39438, PH02Gene40366

Genes (34): PH02Gene21263, PH02Gene33171, PH02Gene39792, PH02Gene09450, PH02Gene03475, PH02Gene06033, PH02Gene38587, PH02Gene48664, PH02Gene03976, PH02Gene16376, PH02Gene06353, PH02Gene34586, PH02Gene10268, PH02Gene00875, PH02Gene38743, PH02Gene47173, PH02Gene25595, PH02Gene49684, PH02Gene48192, PH02Gene42748, PH02Gene16345, PH02Gene11848, PH02Gene11850, PH02Gene11851, PH02Gene11852, PH02Gene43352, PH02Gene10139, PH02Gene20304, PH02Gene06738, PH02Gene06739, PH02Gene23711, PH02Gene15732, PH02Gene39438, PH02Gene40366
